# Bltp3a
Organism: Rattus norvegicus (translated from human by orthology)
Evidence: text mining, prediction, high-throughput screens or automatic expansion of pathway diagrams; not curated as such by hand
Identifier: A0A8I6A3T8

Text-mined or predicted regulation:
E2f4 regulates transcription of Bltp3a [HTRIdb, PAZAR, DoRothEA confidence D; PMID 17531812]
Transcription factors without a cited paper, each regulates transcription of Bltp3a: A0A8I5ZMQ8, A6IHU9, Egr1, Ets1, Foxa1, Gata2, Gata3, Mitf, Tfap2c [PAZAR, DoRothEA confidence D]; Atf4, Irf9 [ReMap, DoRothEA confidence D]